(S)-3-hydroxy-3-methylglutaryl-CoA degradation in Marinobacter nauticus VT8

Class: Metabolic intermediate metabolism. Proteins placed by automatic annotation (unreviewed entries).

Sub-pathway: acetoacetate from (S)-3-hydroxy-3-methylglutaryl-CoA
Step 1 of 1: hydroxymethylglutaryl-CoA lyase (EC 4.1.3.4). Genes: Maqu_2126 (A1U2I6)
  (3S)-3-hydroxy-3-methylglutaryl-CoA = acetoacetate + acetyl-CoA [RHEA:24404]
